Organism: Eragrostis curvula
Source: MapMan bin assignment (PLAZA 5.0)

Isochorismate synthase (1):
EJB05_42755

MapMan bin: Phytohormone action > salicylic acid > biosynthesis
Identifier: 11.8.1
Parent bin: Phytohormone action > salicylic acid
Child terms with annotated genes: Phytohormone action > salicylic acid > biosynthesis > isochorismate synthase (1)
